A KEGG organism pathway
Organism: Acidothermus cellulolyticus (Prokaryotes > Bacteria > Actinomycetota > Acidothermus)
The steps and any description are KEGG's general ones. This genome's genes are matched to them by orthology.

[Genes]
* Acel_0968: DNA polymerase III, epsilon subunit [K02342; EC 2.7.7.7]
* Acel_1054: DNA polymerase III, alpha subunit [K02337; EC 2.7.7.7]
* Acel_2016: DNA polymerase III, subunits gamma and tau [K02343; EC 2.7.7.7]
* Acel_1970: DNA polymerase III, delta prime subunit [K02341; EC 2.7.7.7]
* Acel_0775: DNA polymerase III, delta subunit [K02340; EC 2.7.7.7]
* Acel_0002: DNA polymerase III, beta subunit [K02338; EC 2.7.7.7]
* Acel_2083: primary replicative DNA helicase [K02314; EC 5.6.2.3]
* Acel_0806: DNA primase [K02316; EC 2.7.7.101]
* Acel_1620: single-strand binding protein [K03111]
* Acel_2132: single-strand binding protein [K03111]
* Acel_0902: Phosphoglycerate mutase [K22316; EC 3.1.26.4, 3.1.3.73]
* Acel_1554: Ribonuclease H [K03470; EC 3.1.26.4]
* Acel_1088: DNA polymerase I [K02335; EC 2.7.7.7]
* Acel_0694: DNA ligase, NAD-dependent [K01972; EC 6.5.1.2]

Name of this pathway: DNA replication - Acidothermus cellulolyticus
KEGG pathway ace03030
Class: Genetic Information Processing > Replication and repair
